Protoheme biosynthesis in Paragonimus heterotremus

Class: Porphyrin-containing compound metabolism. Proteins placed by automatic annotation (unreviewed entries).

Sub-pathway: protoheme from protoporphyrin-IX
Step 1 of 1: protoporphyrin ferrochelatase (EC 4.98.1.1). Genes: PHET_11480 (A0A8J4SZS9)
  heme b + 2 H(+) = protoporphyrin IX + Fe(2+) [RHEA:22584]
